A KEGG organism pathway
Organism: Panthera tigris altaica (Amur tiger) (Eukaryotes > Animals > Mammals > Carnivora)
The steps and any description are KEGG's general ones. This genome's genes are matched to them by orthology.

Interactions and regulation (reference wiring, genes placed by orthology)
- 102962241 [TLR2]/102964242 [TLR2] activates MYD88.
- MYD88 activates IRAK4.
- IRAK4 activates TAB1/TAB2.
- NFKB1/RELA dissociates from NFKBIB/NFKBIA/NFKBIE.
- NFKB1/RELA induces expression of TNF and IL6.
- DDX58 activates MAVS.
- MAVS activates the complex of TRAF6 + MAP3K7 + TAB1/TAB2 and TRAF3.
- The complex of TRAF6 + MAP3K7 + TAB1/TAB2 activates CHUK/IKBKB by phosphorylation.
- CHUK/IKBKB phosphorylates NFKBIB/NFKBIA/NFKBIE.
- TRAF3 activates the complex of TBK1 + IKBKE.
- The complex of TBK1 + IKBKE activates IRF3 by phosphorylation.
- IRF3 induces expression of 102956750 [IFNA] and IFNB1.
- CASP8 activates CASP3 and BID.
- BID activates BAX/BAK1.
- BAX/BAK1 indirectly activates 102966744 [CYC]/102952864 [CYC]/102960081 [CYC].
- 102966744 [CYC]/102952864 [CYC]/102960081 [CYC] activates APAF1.
- APAF1 activates CASP9.
- CASP9 activates CASP3.
- IFNB1/102956750 [IFNA] activates IFNAR1/IFNAR2.
- IFNAR1/IFNAR2 activates JAK1 and TYK2.
- JAK1 activates the complex of STAT1 + STAT2 + IRF9.
- The complex of STAT1 + STAT2 + IRF9 induces expression of EIF2AK2, OAS3/OAS2, CXCL10 and ISG15.
- TYK2 activates the complex of STAT1 + STAT2 + IRF9.
- The complex of TAP1/TAP2 + TAPBP binds the complex of PDIA3 + CALR.
- The complex of PDIA3 + CALR binds 102959211 [MHC1] group (102959211 [MHC1], 102970351 [MHC1], 102970631 [MHC1], 102958279 [MHC1], 102965588 [MHC1], 102965871 [MHC1], 102961195 [MHC1]).
- 102959211 [MHC1] group binds B2M.
- The complex of SIN3A + SAP30L/SAP30 + CIR1 + NCOR2 + HDAC2/HDAC1 inhibits RBPJL/RBPJ.
- RBPJL/RBPJ induces expression of CR2, HES1, RUNX3 and MYC.
- USP7 activates TP53.
- TP53 induces expression of CDKN1A, GADD45B/GADD45A, BAX, BAK1, DDB2 and POLK.
- TRAF3/TRAF5 indirectly activates PIK3CD group (PIK3CD, PIK3CA, PIK3CB, PIK3R3, PIK3R1, PIK3R2) and MAP3K14.
- MAP3K14 activates CHUK by phosphorylation.
- CHUK activates RELB/NFKB2 by phosphorylation.
- RELB/NFKB2 induces expression of ENTPD1/ENTPD3/ENTPD8, CD40, CD44, ITGAL, CD58, ICAM1, VIM, TNFAIP3 and BCL2.
- PIK3CD group activates Phosphatidylinositol-3,4,5-trisphosphate.
- Phosphatidylinositol-3,4,5-trisphosphate activates AKT3/AKT2.
- NFKB1/RELA induces expression of ENTPD1/ENTPD3/ENTPD8, CD40, CD44, ITGAL, CD58, ICAM1, VIM, TNFAIP3 and BCL2.
- MDM2 inhibits TP53 by ubiquitination.
- TRADD indirectly activates MAP3K14.
- TRADD activates the complex of TRAF6 + TAB1/TAB2 + MAP3K7 and the complex of TRAF2 + RIPK1.
- The complex of TRAF2 + RIPK1 activates MAP2K3/MAP2K6.
- MAP2K3/MAP2K6 activates MAPK13 group (MAPK13, MAPK12, MAPK11, MAPK14) by phosphorylation.
- MAPK13 group activates JUN by phosphorylation.
- JUN induces expression of ENTPD1/ENTPD3/ENTPD8, CD40, CD44, ITGAL, CD58, ICAM1, VIM, TNFAIP3 and BCL2.
- MAP3K7 activates CHUK/IKBKB and MAP2K4/MAP2K7 by phosphorylation.
- MAP2K4/MAP2K7 activates MAPK10/MAPK8/MAPK9 by phosphorylation.
- MAPK10/MAPK8/MAPK9 activates JUN by phosphorylation.
- NEDD4 inhibits LYN and SYK by ubiquitination.
- SYK activates PIK3CD group.
- PIK3CD group activates RAC1.
- LYN activates PIK3CD group.
- JAK3 activates the complex of STAT1 + STAT3.
- SKP2 inhibits CDKN1B by ubiquitination.
- CDKN1B inhibits the complex of CDK4/CDK6 + CCND1/CCND2/CCND3 and the complex of CDK2 + CCNA1 group (CCNA1, CCNA2, CCNE2, CCNE1).
- The complex of CDK2 + CCNA1 group phosphorylates RB1.
- RB1 dissociates from E2F1/E2F2/E2F3.
- The complex of CDK4/CDK6 + CCND1/CCND2/CCND3 phosphorylates RB1.
- CDKN1A inhibits the complex of CDK4/CDK6 + CCND1/CCND2/CCND3 and the complex of CDK2 + CCNA1 group.
- SKP2 activates RB1 by ubiquitination.
- LYN activates the complex of BTK + BLNK.
- LYN indirectly activates LYN.
- The complex of BTK + BLNK activates PLCG2.
- PLCG2 activates D-myo-Inositol 1,4,5-trisphosphate.
- SYK activates the complex of BTK + BLNK.
- SYK indirectly activates SYK.

Genes
- CR2 (102963617): complement C3d receptor 2 [K04012]
- CD19 (102953595): CD19 molecule [K06465]
- 102958869: HLA class II histocompatibility antigen, DO beta chain-like [K06752]
- 102954326: HLA class II histocompatibility antigen, DP beta 1 chain-like [K06752]
- 102961248: DLA class II histocompatibility antigen, DR-1 beta chain [K06752]
- 102959725: DLA class II histocompatibility antigen, DR-1 beta chain-like [K06752]
- 102966781: DLA class II histocompatibility antigen, DR-1 beta chain-like [K06752]
- 102956510: HLA class II histocompatibility antigen, DM beta chain [K06752]
- 102956041: HLA class II histocompatibility antigen, DM alpha chain [K06752]
- 102960386: HLA class II histocompatibility antigen, DR alpha chain [K06752]
- 107178930: HLA class II histocompatibility antigen, DR alpha chain-like [K06752]
- 102954602: HLA class II histocompatibility antigen, DO alpha chain [K06752]
- 102966493: HLA class II histocompatibility antigen, DP alpha 1 chain [K06752]
- 102962241: toll-like receptor 2 [K10159]
- 102964242: toll-like receptor 2 [K10159]
- MYD88 (102952059): myeloid differentiation primary response 88 [K04729]
- IRAK4 (102962570): interleukin 1 receptor associated kinase 4 [K04733; EC 2.7.11.1]
- TRAF6 (102960157): TNF receptor associated factor 6 [K03175; EC 2.3.2.27]
- TAB1 (102950874): TGF-beta activated kinase 1 (MAP3K7) binding protein 1 [K04403]
- TAB2 (102959790): TGF-beta activated kinase 1/MAP3K7 binding protein 2 [K04404]
- MAP3K7 (102963341): mitogen-activated protein kinase kinase kinase 7 [K04427; EC 2.7.11.25]
- CHUK (102949289): conserved helix-loop-helix ubiquitous kinase [K04467; EC 2.7.11.10]
- IKBKB (102963734): inhibitor of nuclear factor kappa B kinase subunit beta [K07209; EC 2.7.11.10]
- NFKBIA (102956127): NFKB inhibitor alpha [K04734]
- NFKB1 (102964232): nuclear factor kappa B subunit 1 [K02580]
- RELA (102951132): RELA proto-oncogene, NF-kB subunit [K04735]
- TNF (102958919): tumor necrosis factor [K03156]
- IL6 (102968780): interleukin 6 [K05405]
- DDX58 (102953066): DExD/H-box helicase 58 [K12646; EC 5.6.2.6]
- MAVS (102963414): mitochondrial antiviral signaling protein [K12648]
- TRAF3 (102952767): TNF receptor associated factor 3 [K03174]
- TBK1 (102960158): TANK binding kinase 1 [K05410; EC 2.7.11.10]
- IKBKE (102963614): inhibitor of nuclear factor kappa B kinase subunit epsilon [K07211; EC 2.7.11.10]
- IRF3 (102956602): interferon regulatory factor 3 [K05411]
- 102956750: interferon alpha-2-like [K05414]
- IFNB1 (102960421): interferon beta 1 [K05415]
- IFNAR1 (102955444): interferon alpha and beta receptor subunit 1 [K05130]
- IFNAR2 (102954859): interferon alpha and beta receptor subunit 2 [K05131]
- JAK1 (102960189): Janus kinase 1 [K11217; EC 2.7.10.2]
- TYK2 (102953204): tyrosine kinase 2 [K11219; EC 2.7.10.2]
- STAT1 (102953174): signal transducer and activator of transcription 1 [K11220]
- STAT2 (102967399): signal transducer and activator of transcription 2 [K11221]
- IRF9 (102955306): interferon regulatory factor 9 [K04693]
- EIF2AK2 (102951575): eukaryotic translation initiation factor 2 alpha kinase 2 [K16195; EC 2.7.11.1]
- OAS3 (102952232): 2'-5'-oligoadenylate synthetase 3 [K14216; EC 2.7.7.84]
- OAS2 (107179395): 2'-5'-oligoadenylate synthetase 2 [K14216; EC 2.7.7.84]
- CXCL10 (102956896): C-X-C motif chemokine ligand 10 [K12671]
- ISG15 (102971262): ISG15 ubiquitin-like modifier [K12159]
- FAS (102958442): Fas cell surface death receptor [K04390]
- CASP8 (102962460): caspase 8 [K04398; EC 3.4.22.61]
- BID (102951809): BH3 interacting domain death agonist [K04726]
- BCL2L11 (102956471): BCL2 like 11 [K16341]
- BCL2 (102953487): BCL2, apoptosis regulator [K02161]
- BAX (102949153): BCL2 associated X, apoptosis regulator [K02159]
- BAK1 (102970767): BCL2 antagonist/killer 1 [K14021]
- 102966744: cytochrome c 2-like [K08738]
- 102952864: cytochrome c-like [K08738]
- 102960081: cytochrome c [K08738]
- APAF1 (102964536): apoptotic peptidase activating factor 1 [K02084]
- CASP9 (102967404): caspase 9 [K04399; EC 3.4.22.62]
- CASP3 (102954729): caspase 3 [K02187; EC 3.4.22.56]
- CD3E (102969557): CD3e molecule [K06451]
- CD3G (102968170): CD3g molecule [K06452]
- CD3D (102969057): CD3d molecule [K06450]
- CD247 (102948605): CD247 molecule [K06453]
- PSMC2 (102972186): proteasome 26S subunit, ATPase 2 [K03061]
- PSMC1 (102952413): proteasome 26S subunit, ATPase 1 [K03062]
- PSMC4 (102952740): proteasome 26S subunit, ATPase 4 [K03063]
- PSMC6 (102963735): proteasome 26S subunit, ATPase 6 [K03064]
- PSMC3 (102964237): proteasome 26S subunit, ATPase 3 [K03065]
- PSMC5 (102951790): proteasome 26S subunit, ATPase 5 [K03066]
- PSMD2 (102970133): proteasome 26S subunit, non-ATPase 2 [K03028]
- PSMD1 (102968765): proteasome 26S subunit, non-ATPase 1 [K03032]
- PSMD3 (102965316): proteasome 26S subunit, non-ATPase 3 [K03033]
- PSMD12 (102960839): proteasome 26S subunit, non-ATPase 12 [K03035]
- PSMD11 (102969027): proteasome 26S subunit, non-ATPase 11 [K03036]
- PSMD6 (102966651): proteasome 26S subunit, non-ATPase 6 [K03037]
- PSMD7 (102957237): proteasome 26S subunit, non-ATPase 7 [K03038]
- PSMD13 (102949162): proteasome 26S subunit, non-ATPase 13 [K03039]
- PSMD4 (102952652): proteasome 26S subunit, non-ATPase 4 [K03029]
- PSMD14 (102972721): proteasome 26S subunit, non-ATPase 14 [K03030]
- PSMD8 (102962507): proteasome 26S subunit, non-ATPase 8 [K03031]
- ADRM1 (102961319): adhesion regulating molecule 1 [K06691]
- SEM1 (102970278): SEM1, 26S proteasome complex subunit [K10881]
- TAP1 (102969103): transporter 1, ATP binding cassette subfamily B member [K05653; EC 7.4.2.14]
- TAP2 (102958303): transporter 2, ATP binding cassette subfamily B member [K05654; EC 7.4.2.14]
- TAPBP (102949355): TAP binding protein [K08058]
- PDIA3 (102966352): protein disulfide isomerase family A member 3 [K08056; EC 5.3.4.1]
- CALR (102964419): calreticulin [K08057]
- 102959211: H-2 class I histocompatibility antigen, Q10 alpha chain-like [K06751]
- 102970351: class I histocompatibility antigen, Gogo-B*0101 alpha chain-like [K06751]
- 102970631: DLA class I histocompatibility antigen, A9/A9 alpha chain-like [K06751]
- 102958279: class I histocompatibility antigen, Gogo-B*0101 alpha chain-like [K06751]
- 102965588: class I histocompatibility antigen, Gogo-B*0103 alpha chain-like [K06751]
- 102965871: DLA class I histocompatibility antigen, A9/A9 alpha chain-like [K06751]
- 102961195: HLA class I histocompatibility antigen, A-11 alpha chain-like [K06751]
- B2M (102951857): beta-2-microglobulin [K08055]
- SNW1 (102966219): SNW domain containing 1 [K06063]
- SIN3A (102970041): SIN3 transcription regulator family member A [K11644]
- HDAC2 (102952507): histone deacetylase 2 [K06067; EC 3.5.1.98]
- HDAC1 (102968123): histone deacetylase 1 [K06067; EC 3.5.1.98]
- NCOR2 (102965776): nuclear receptor corepressor 2 [K06065]
- SAP30L (102950145): SAP30 like [K19202]
- SAP30 (102971093): Sin3A associated protein 30 [K19202]
- CIR1 (102958409): corepressor interacting with RBPJ, 1 [K06066]
- RBPJL (102955590): recombination signal binding protein for immunoglobulin kappa J region like [K06053]
- RBPJ (102954301): recombination signal binding protein for immunoglobulin kappa J region [K06053]
- HES1 (102955935): hes family bHLH transcription factor 1 [K06054]
- RUNX3 (102950178): runt related transcription factor 3 [K09279]
- MYC (102954147): v-myc avian myelocytomatosis viral oncogene homolog [K04377]
- USP7 (102950246): ubiquitin specific peptidase 7 [K11838; EC 3.4.19.12]
- MDM2 (102965880): MDM2 proto-oncogene [K06643; EC 2.3.2.27]
- TP53 (102962571): tumor protein p53 [K04451]
- CDKN1A (102964051): cyclin dependent kinase inhibitor 1A [K06625]
- GADD45B (102964763): growth arrest and DNA damage inducible beta [K04402]
- GADD45A (102951885): growth arrest and DNA damage inducible alpha [K04402]
- DDB2 (102961097): damage specific DNA binding protein 2 [K10140]
- POLK (102962803): DNA polymerase kappa [K03511; EC 2.7.7.7]
- TRAF5 (102972430): TNF receptor associated factor 5 [K09849]
- PIK3CD (102953082): phosphatidylinositol-4,5-bisphosphate 3-kinase catalytic subunit delta [K00922; EC 2.7.1.153]
- PIK3CA (102965070): phosphatidylinositol-4,5-bisphosphate 3-kinase catalytic subunit alpha [K00922; EC 2.7.1.153]
- PIK3CB (102972487): phosphatidylinositol-4,5-bisphosphate 3-kinase catalytic subunit beta [K00922; EC 2.7.1.153]
- PIK3R3 (102949853): phosphoinositide-3-kinase regulatory subunit 3 [K02649]
- PIK3R1 (102952993): phosphoinositide-3-kinase regulatory subunit 1 [K02649]
- PIK3R2 (102967709): phosphoinositide-3-kinase regulatory subunit 2 [K02649]
- AKT3 (102952603): AKT serine/threonine kinase 3 [K04456; EC 2.7.11.1]
- AKT2 (102954757): AKT serine/threonine kinase 2 [K04456; EC 2.7.11.1]
- MAP3K14 (102964388): mitogen-activated protein kinase kinase kinase 14 [K04466; EC 2.7.11.25]
- RELB (102970106): RELB proto-oncogene, NF-kB subunit [K09253]
- NFKB2 (102960153): nuclear factor kappa B subunit 2 [K04469]
- TRADD (102968597): TNFRSF1A associated via death domain [K03171]
- NFKBIB (102948803): NFKB inhibitor beta [K02581]
- NFKBIE (102956483): NFKB inhibitor epsilon [K05872]
- MAP2K4 (102966812): mitogen-activated protein kinase kinase 4 [K04430; EC 2.7.12.2]
- MAP2K7 (102949140): mitogen-activated protein kinase kinase 7 [K04431; EC 2.7.12.2]
- MAPK10 (102959159): mitogen-activated protein kinase 10 [K04440; EC 2.7.11.24]
- MAPK8 (102950880): mitogen-activated protein kinase 8 [K04440; EC 2.7.11.24]
- MAPK9 (102963096): mitogen-activated protein kinase 9 [K04440; EC 2.7.11.24]
- TRAF2 (102966802): TNF receptor associated factor 2 [K03173; EC 2.3.2.27]
- RIPK1 (102964459): receptor interacting serine/threonine kinase 1 [K02861; EC 2.7.11.1]
- MAP2K3 (102949954): mitogen-activated protein kinase kinase 3 [K04432; EC 2.7.12.2]
- MAP2K6 (102966485): mitogen-activated protein kinase kinase 6 [K04433; EC 2.7.12.2]
- MAPK13 (102968191): mitogen-activated protein kinase 13 [K04441; EC 2.7.11.24]
- MAPK12 (102960306): mitogen-activated protein kinase 12 [K04441; EC 2.7.11.24]
- MAPK11 (102960590): mitogen-activated protein kinase 11 [K04441; EC 2.7.11.24]
- MAPK14 (102968482): mitogen-activated protein kinase 14 [K04441; EC 2.7.11.24]
- JUN (102958666): Jun proto-oncogene, AP-1 transcription factor subunit [K04448]
- ENTPD1 (102960243): ectonucleoside triphosphate diphosphohydrolase 1 [K01510; EC 3.6.1.5]
- ENTPD3 (102962344): ectonucleoside triphosphate diphosphohydrolase 3 [K01510; EC 3.6.1.5]
- ENTPD8 (102953346): ectonucleoside triphosphate diphosphohydrolase 8 [K01510; EC 3.6.1.5]
- CD40 (102972342): CD40 molecule [K03160]
- CD44 (102957786): CD44 molecule (Indian blood group) [K06256]
- ITGAL (102951540): integrin subunit alpha L [K05718]
- CD58 (102949148): CD58 molecule [K06492]
- ICAM1 (102969345): intercellular adhesion molecule 1 [K06490]
- VIM (102964431): vimentin [K07606]
- TNFAIP3 (102958897): TNF alpha induced protein 3 [K11859; EC 3.4.19.12]
- JAK3 (102966280): Janus kinase 3 [K11218; EC 2.7.10.2]
- STAT3 (102957987): signal transducer and activator of transcription 3 [K04692]
- LYN (102957150): LYN proto-oncogene, Src family tyrosine kinase [K05854; EC 2.7.10.2]
- SYK (102964642): spleen associated tyrosine kinase [K05855; EC 2.7.10.2]
- NEDD4 (102972938): neural precursor cell expressed, developmentally down-regulated 4, E3 ubiquitin protein ligase [K10591; EC 2.3.2.26]
- RAC1 (102968561): ras-related C3 botulinum toxin substrate 1 (rho family, small GTP binding protein Rac1) [K04392]
- BTK (102948492): Bruton tyrosine kinase [K07370; EC 2.7.10.2]
- BLNK (102962339): B-cell linker [K07371]
- PLCG2 (102963653): phospholipase C gamma 2 [K05859; EC 3.1.4.11]
- SKP2 (102964396): S-phase kinase associated protein 2 [K03875]
- CDKN1B (102965656): cyclin dependent kinase inhibitor 1B [K06624]
- CCND1 (102959906): cyclin D1 [K04503]
- CCND2 (102970259): cyclin D2 [K10151]
- CCND3 (102970915): cyclin D3 [K10152]
- CDK4 (102970281): cyclin dependent kinase 4 [K02089; EC 2.7.11.22]
- CDK6 (102967948): cyclin dependent kinase 6 [K02091; EC 2.7.11.22]
- CCNA1 (102970677): cyclin A1 [K06627]
- CCNA2 (102970341): cyclin A2 [K06627]
- CCNE2 (102955833): cyclin E2 [K06626]
- CCNE1 (102966425): cyclin E1 [K06626]
- CDK2 (102959572): cyclin dependent kinase 2 [K02206; EC 2.7.11.22]
- RB1 (102952365): RB transcriptional corepressor 1 [K06618]
- E2F1 (102963506): E2F transcription factor 1 [K17454]
- E2F2 (102952251): E2F transcription factor 2 [K09389]
- E2F3 (102948948): E2F transcription factor 3 [K06620]

Compounds on the reference map, across all species
Calcium cation; D-myo-Inositol 1,4,5-trisphosphate; Phosphatidylinositol-3,4,5-trisphosphate

The pathway described above: Epstein-Barr virus infection - Panthera tigris altaica (Amur tiger)
KEGG pathway ptg05169
Class: Human Diseases > Infectious disease: viral

Epstein-Barr virus (EBV) is a gamma-herpes virus that widely infects human populations predominantly at an early age but remains mostly asymptomatic. EBV has been linked to a wide spectrum of human malignancies, including nasopharyngeal carcinoma and other hematologic cancers, like Hodgkin's lymphoma, Burkitt's lymphoma (BL), B-cell immunoblastic lymphoma in HIV patients, and posttransplant-associated lymphoproliferative diseases.  EBV has the unique ability to establish life-long latent infection in primary human B lymphocytes. During latent infection, EBV expresses a small subset of genes, including 6 nuclear antigens (EBNA-1, -2, -3A, -3B, -3C, and -LP), 3 latent membrane proteins (LMP-1, -2A, and -2B), 2 small noncoding RNAs (EBER-1 and 2). On the basis of these latent gene expression, three different latency patterns associated with the types of cancers are recognized.

Related pathways
- Proteasome; MAPK signaling pathway; Calcium signaling pathway; NF-kappa B signaling pathway; Cell cycle; p53 signaling pathway; Apoptosis; Antigen processing and presentation; Toll-like receptor signaling pathway; RIG-I-like receptor signaling pathway; JAK-STAT signaling pathway; B cell receptor signaling pathway
